MapMan bin: Multi-process regulation > Programmed Cell Death (PCD) system > regulatory protein (NSL1)
Species: Manihot esculenta
Database: MapMan bin assignment (MapMan store resource 540)
Identifier: 27.2.10
Parent bin: Multi-process regulation > Programmed Cell Death (PCD) system

Genes assigned to this bin (2):
- LOC110604235 (MACPF domain-containing protein NSL1)
- LOC110605693 (MACPF domain-containing protein NSL1)
